EMBL GEMs Sulfurospirillum barnesii SES 3: Glycolysis / Gluconeogenesis
Organism: Sulfurospirillum barnesii SES 3
14 reactions and 16 genes.
The model file names no subsystems; reactions are grouped by the subsystem or pathway that their identifiers have in BiGG, VMH, KEGG or MetaCyc, so a group may be only a fragment of its pathway.

1. Alcohol dehydrogenase (ethanol, NADP) (ALCD2y), EC 1.1.1.1, 1.1.1.184, 1.1.1.2
   Ethanol + NADP+ <=> Acetaldehyde + H+ + NADPH  (cytosol)
   Genes: WP_083834389.1

2. Enolase (ENO), EC 4.2.1.11
   D-Glycerate 2-phosphate <=> H2O + Phosphoenolpyruvate  (cytosol)
   Genes: WP_014770603.1

3. Pyruvate kinase (PYK), EC 2.7.1.40
   ADP + H+ + Phosphoenolpyruvate => ATP + Pyruvate  (cytosol)
   Genes: WP_014768746.1 or WP_014770400.1

4. L-lactate dehydrogenase (LDH_L), EC 1.1.1.27
   L-Lactate + NAD+ <=> H+ + NADH + Pyruvate  (cytosol)
   Genes: WP_014768555.1

5. Phosphoenolpyruvate synthase (PPS), EC 2.7.9.2
   ATP + H2O + Pyruvate => AMP + 2 H+ + Phosphoenolpyruvate + Phosphate  (cytosol)
   Genes: WP_014769442.1

6. Fructose-bisphosphate aldolase (FBA), EC 4.1.2.13
   D-Fructose 1,6-bisphosphate <=> Dihydroxyacetone phosphate + Glyceraldehyde 3-phosphate  (cytosol)
   Genes: WP_014769568.1

7. Triose-phosphate isomerase (TPI), EC 5.3.1.1
   Dihydroxyacetone phosphate <=> Glyceraldehyde 3-phosphate  (cytosol)
   Genes: WP_014768666.1

8. Glyceraldehyde-3-phosphate dehydrogenase (GAPD), EC 1.2.1.59
   Glyceraldehyde 3-phosphate + NAD+ + Phosphate <=> 3-Phospho-D-glyceroyl phosphate + H+ + NADH  (cytosol)
   Genes: WP_014768664.1

9. Glyceraldehyde-3-phosphate dehydrogenase (NAD(P)+) (phosphorylating) (GAPDi_nadp), EC 1.2.1.59
   3-Phospho-D-glyceroyl phosphate + H+ + NADPH => Glyceraldehyde 3-phosphate + NADP+ + Phosphate  (cytosol)
   Genes: WP_014768664.1

10. Phosphoglycerate kinase (PGK), EC 2.7.2.3
   3-Phospho-D-glycerate + ATP <=> 3-Phospho-D-glyceroyl phosphate + ADP  (cytosol)
   Genes: WP_014768665.1

11. Fructose-bisphosphatase (FBP), EC 3.1.3.11
   D-Fructose 1,6-bisphosphate + H2O => D-Fructose 6-phosphate + Phosphate  (cytosol)
   Genes: WP_014768914.1

12. Glucose-6-phosphate isomerase (PGI), EC 5.3.1.9
   D-Glucose 6-phosphate <=> D-Fructose 6-phosphate  (cytosol)
   Genes: WP_014769317.1

13. PEPCK re (PEPCK_re), EC 4.1.1.32
   GTP + Oxaloacetate => CO2 + GDP + Phosphoenolpyruvate  (cytosol)
   Genes: WP_014768848.1

14. Phosphoglycerate mutase (PGM), EC 5.4.2.12
   D-Glycerate 2-phosphate <=> 3-Phospho-D-glycerate  (cytosol)
   Genes: WP_014768921.1 or WP_014769504.1 or WP_014770088.1

Genes: WP_083834389.1, WP_014770603.1, WP_014769568.1, WP_014768914.1, WP_014768664.1, WP_014768555.1, WP_014768848.1, WP_014769317.1, WP_014768665.1, WP_014768921.1, WP_014769504.1, WP_014770088.1, WP_014769442.1, WP_014768746.1, WP_014770400.1, WP_014768666.1